Pathway: Methane metabolism - Helicobacter bizzozeronii
KEGG pathway hbi00680
Organism: Helicobacter bizzozeronii (Prokaryotes > Bacteria > Campylobacterota > Helicobacter)
Projected from a reference pathway through KEGG orthologs, so not all of it need apply to this organism.
Class: Metabolism > Energy metabolism

Methane is metabolized principally by methanotrophs and methanogens in the global carbon cycle. Methanotrophs consume methane as the only source of carbon, while methanogens produce methane as a metabolic byproduct. Methylotrophs, which are microorganisms that can obtain energy for growth by oxidizing one-carbon compounds, such as methanol and methane, are situated between methanotrophs and methanogens. Methanogens can obtain energy for growth by converting a limited number of substrates to methane under anaerobic conditions. Three types of methanogenic pathways are known: CO2 to methane, methanol to methane, and acetate to methane. Methanogens use 2-mercaptoethanesulfonate (CoM; coenzyme M) as the terminal methyl carrier in methanogenesis and have four enzymes for CoM biosynthesis. Coenzyme B-Coenzyme M heterodisulfide reductase (Hdr), requiring for the final reaction steps of methanogenic pathway, is divided into two types: cytoplasmic HdrABC in most methanogens and membrane-bound HdrED in Methanosarcina species. In methanotrophs and methyltrophs methane is oxidized to form formaldehyde, which is at the diverging point for further oxidation to CO2 for energy source and assimilation for biosynthesis. There are three pathways that convert formaldehyde to C2 or C3 compounds: serine pathway, ribulose monophosphate pathway, and xylulose monophosphate pathway. The first two pathways are found in prokaryotes and the third is found in yeast. As a special case of methylotrophs, various amines can be used as carbon sources in trimethylamine metabolism.

## Serine biosynthesis, glycerate-3P => serine (module M00020, partly present)
1) 3-Phospho-D-glycerate => 3-Phosphonooxypyruvate. 3-Phospho-D-glycerate + NAD+ <=> 3-Phosphonooxypyruvate + NADH + H+ (R01513, EC 1.1.1.95). Catalysed by D-3-phosphoglycerate dehydrogenase / 2-oxoglutarate reductase: HBZC1_08180.
2) 3-Phosphonooxypyruvate => O-Phospho-L-serine. Reaction R04173. No gene is listed for this step.
3) O-Phospho-L-serine => L-Serine. O-Phospho-L-serine + H2O <=> L-Serine + Orthophosphate (R00582, EC 3.1.3.3). Catalysed by phosphoserine phosphatase: HBZC1_07990, HBZC1_07430.

## Formaldehyde assimilation, xylulose monophosphate pathway (module M00344, partly present)
1) Formaldehyde => Glycerone. Reaction R01440. No gene is listed for this step.
2) Glycerone => Glycerone phosphate. Reaction R01011. No gene is listed for this step.
3) Glycerone phosphate <=> D-Fructose 1,6-bisphosphate. D-Fructose 1,6-bisphosphate <=> Glycerone phosphate + D-Glyceraldehyde 3-phosphate (R01068, EC 4.1.2.13). Catalysed by fructose-bisphosphate aldolase, class II: HBZC1_01700.
4) D-Fructose 1,6-bisphosphate => D-Fructose 6-phosphate. D-Fructose 1,6-bisphosphate + H2O <=> D-Fructose 6-phosphate + Orthophosphate (R00762, EC 3.1.3.11). Catalysed by fructose-1,6-bisphosphatase I: HBZC1_09440.

## Further reactions
* Glycine => L-Serine. 5,10-Methylenetetrahydrofolate + Glycine + H2O <=> Tetrahydrofolate + L-Serine (R00945, EC 2.1.2.1). Catalysed by glycine hydroxymethyltransferase: HBZC1_02050.
* 2-Phospho-D-glycerate <=> Phosphoenolpyruvate. 2-Phospho-D-glycerate <=> Phosphoenolpyruvate + H2O (R00658, EC 4.2.1.11). Catalysed by enolase 1/2/3: HBZC1_15290.
* Phosphoenolpyruvate => Oxaloacetate. Orthophosphate + Oxaloacetate <=> H2O + Phosphoenolpyruvate + CO2 (R00345, EC 4.1.1.31). Catalysed by phosphoenolpyruvate carboxylase: HBZC1_05500.
* Acetate <=> Acetyl phosphate. ATP + Acetate <=> ADP + Acetyl phosphate (R00315, EC 2.7.2.1). Catalysed by acetate kinase: HBZC1_15260.
* Acetyl phosphate <=> Acetyl-CoA. Acetyl-CoA + Orthophosphate <=> CoA + Acetyl phosphate (R00230, EC 2.3.1.8). Catalysed by phosphate acetyltransferase: HBZC1_15270.
* L-Serine => 5,10-Methylenetetrahydromethanopterin. L-Serine + 5,6,7,8-Tetrahydromethanopterin <=> 5,10-Methylenetetrahydromethanopterin + Glycine + H2O (R09099, EC 2.1.2.1). Catalysed by glycine hydroxymethyltransferase: HBZC1_02050.
* 2-Phospho-D-glycerate <=> 3-Phospho-D-glycerate (R01518, EC 5.4.2.12). Catalysed by 2,3-bisphosphoglycerate-independent phosphoglycerate mutase: HBZC1_12620.
* Formate => CO2. Formate + NAD+ <=> H+ + CO2 + NADH (R00519, EC 1.17.1.9). Catalysed by formate dehydrogenase major subunit: HBZC1_13530; formate dehydrogenase iron-sulfur subunit: HBZC1_13540; formate dehydrogenase subunit gamma: HBZC1_13550.
* Acetyl-CoA => Pyruvate. 2 Reduced ferredoxin + Acetyl-CoA + CO2 + 2 H+ <=> 2 Oxidized ferredoxin + Pyruvate + CoA (R01196, EC 1.2.7.1). Catalysed by pyruvate ferredoxin oxidoreductase alpha subunit: HBZC1_16250; pyruvate ferredoxin oxidoreductase beta subunit: HBZC1_16240; pyruvate ferredoxin oxidoreductase delta subunit: HBZC1_16260.
* Pyruvate => Phosphoenolpyruvate. ATP + Pyruvate + H2O <=> AMP + Phosphoenolpyruvate + Orthophosphate (R00199, EC 2.7.9.2). Catalysed by pyruvate, water dikinase: HBZC1_04590.
* Trimethylamine N-oxide => Trimethylamine. Trimethylamine + 2 Ferricytochrome c + H2O <=> Trimethylamine N-oxide + 2 Ferrocytochrome c + 2 H+ (R02560, EC 1.7.2.3). Catalysed by trimethylamine-N-oxide reductase (cytochrome c): HBZC1_10810.
